# Cell wall organisation > hemicellulose > xylan > biosynthesis > galacturonosyltransferase

Organism: Magnolia biondii
Source: MapMan bin assignment (PLAZA 5.0)

Genes assigned to this bin (8):
MBI13_g38679_MAGBIO, MBI18_g05901_MAGBIO, MBI19_g14289_MAGBIO, MBI17_g18115_MAGBIO, MBI04_g23893_MAGBIO, MBI16_g10989_MAGBIO, MBI19_g15846_MAGBIO, MBI16_g13151_MAGBIO

Identifier: 21.2.2.1.1
Parent bin: Cell wall organisation > hemicellulose > xylan > biosynthesis
